Organism: Streptococcus macacae NCTC 11558. Proteins placed by automatic annotation (unreviewed entries).

Sub-pathway: (S)-dihydroorotate from bicarbonate
Step 1 of 3: carbamoyl-phosphate synthase (glutamine-hydrolyzing) (EC 6.3.5.5); glutaminase (EC 3.5.1.2). Genes: carA (STRMA_0525, G5JZA6)
  hydrogencarbonate + L-glutamine + 2 ATP + H2O = carbamoyl phosphate + L-glutamate + 2 ADP + phosphate + 2 H(+) [RHEA:18633]
  L-glutamine + H2O = L-glutamate + NH4(+) [RHEA:15889]
Step 1 of 3: carbamoyl-phosphate synthase (glutamine-hydrolyzing) (EC 6.3.5.5); carbamoyl-phosphate synthase (ammonia) (EC 6.3.4.16). Genes: carB (STRMA_0526, G5JZA7)
  hydrogencarbonate + L-glutamine + 2 ATP + H2O = carbamoyl phosphate + L-glutamate + 2 ADP + phosphate + 2 H(+) [RHEA:18633]
  hydrogencarbonate + NH4(+) + 2 ATP = carbamoyl phosphate + 2 ADP + phosphate + 2 H(+) [RHEA:18029]
Step 2 of 3: aspartate carbamoyltransferase (EC 2.1.3.2). Genes: pyrB (STRMA_0524, G5JZA5)
  carbamoyl phosphate + L-aspartate = N-carbamoyl-L-aspartate + phosphate + H(+) [RHEA:20013]
Step 3 of 3: dihydroorotase (EC 3.5.2.3). Genes: pyrC (STRMA_0803, G5JUH6)
  (S)-dihydroorotate + H2O = N-carbamoyl-L-aspartate + H(+) [RHEA:24296]

Sub-pathway: orotate from (S)-dihydroorotate (NAD(+) route)
Step 1 of 1: dihydroorotate dehydrogenase (NAD(+)) (EC 1.3.1.14). Genes: pyrD (STRMA_0809, G5JUI2)
  (S)-dihydroorotate + NAD(+) = orotate + NADH + H(+) [RHEA:13513]
  (S)-dihydroorotate + A = orotate + AH2 [RHEA:18073]

Sub-pathway: UMP from orotate
Step 1 of 2: orotate phosphoribosyltransferase (EC 2.4.2.10). Genes: pyrE (STRMA_0807, G5JUI0)
  orotidine 5'-phosphate + diphosphate = orotate + 5-phospho-alpha-D-ribose 1-diphosphate [RHEA:10380]
Step 2 of 2: orotidine-5'-phosphate decarboxylase (EC 4.1.1.23). Genes: pyrF (STRMA_0808, G5JUI1)
  orotidine 5'-phosphate + H(+) = UMP + CO2 [RHEA:11596]

Not placed at a step:
Member: dihydroorotate oxidase (fumarate) (EC 1.3.98.1). Genes: pyrD (STRMA_1125, G5JVV7)
  (S)-dihydroorotate + fumarate = orotate + succinate [RHEA:30059]
  (S)-dihydroorotate + A = orotate + AH2 [RHEA:18073]
Other members. Genes: pyrK (STRMA_0810, G5JUI3)

Pathway: UMP biosynthesis via de novo pathway (pyrimidine metabolism) in Streptococcus macacae NCTC 11558.
